Pathway: Lipopolysaccharide biosynthesis - Cycloclasticus zancles
KEGG pathway cza00540
Organism: Cycloclasticus zancles (Prokaryotes > Bacteria > other Gammaproteobacteria > Cycloclasticus)
The steps and any description are KEGG's general ones. This genome's genes are matched to them by orthology.
Class: Metabolism > Glycan biosynthesis and metabolism

Lipopolysaccharide (LPS) is the major component of the outer membrane of Gram-negative bacteria consisting of three domains: a hydrophobic anchor called lipid A, a non-repeating core oligosaccharide (OS) and a repetitive glycan polymer called O-antigen or O-polysaccharide (O-PS). The enzymes for the biosynthesis of lipid A are well conserved among Gram-negative bacterial species. The core OS connecting lipid A with O-antigen is divided into inner and outer parts. Five core types, K-12 and R1-R4, are identified in Escherichia coli, with the common inner part composed of Kdo (ketodeoxyoctulosonic acid) and Hep (heptose) residues and the outer part made of various sugar residues. O-antigen is the most variable part used for serotyping of pathogenic Escherichia coli, where about 170 types are known. All three domains are involved in toxicity, pathogenicity, antimicrobial resistance and other activities.

KDO2-lipid A biosynthesis, Raetz pathway, LpxL-LpxM type (module M00060, partly present):
1. UDP-N-acetyl-alpha-D-glucosamine => UDP-3-O-(3-hydroxytetradecanoyl)-N-acetylglucosamine. (3R)-3-Hydroxytetradecanoyl-[acyl-carrier protein] + UDP-N-acetyl-alpha-D-glucosamine <=> Acyl-carrier protein + UDP-3-O-(3-hydroxytetradecanoyl)-N-acetylglucosamine (R04567, EC 2.3.1.129). Catalysed by UDP-N-acetylglucosamine acyltransferase: lpxA (CYCME_1576).
2. UDP-3-O-(3-hydroxytetradecanoyl)-N-acetylglucosamine => UDP-3-O-(3-hydroxytetradecanoyl)-D-glucosamine. UDP-3-O-(3-hydroxytetradecanoyl)-N-acetylglucosamine + H2O <=> UDP-3-O-(3-hydroxytetradecanoyl)-D-glucosamine + Acetate (R04587, EC 3.5.1.108). Catalysed by UDP-3-O-[3-hydroxymyristoyl] N-acetylglucosamine deacetylase: lpxC (CYCME_2276).
3. UDP-3-O-(3-hydroxytetradecanoyl)-D-glucosamine => UDP-2,3-bis(3-hydroxytetradecanoyl)glucosamine. UDP-3-O-(3-hydroxytetradecanoyl)-D-glucosamine + (3R)-3-Hydroxytetradecanoyl-[acyl-carrier protein] <=> UDP-2,3-bis(3-hydroxytetradecanoyl)glucosamine + Acyl-carrier protein (R04550, EC 2.3.1.191). Catalysed by UDP-3-O-[3-hydroxymyristoyl] glucosamine N-acyltransferase: lpxD (CYCME_1578).
4. UDP-2,3-bis(3-hydroxytetradecanoyl)glucosamine => Lipid X. UDP-2,3-bis(3-hydroxytetradecanoyl)glucosamine + H2O <=> UMP + Lipid X (R04549, EC 3.6.1.54). Catalysed by UDP-2,3-diacylglucosamine hydrolase: lpxH (CYCME_1494).
5. UDP-2,3-bis(3-hydroxytetradecanoyl)glucosamine + Lipid X => Lipid A disaccharide. UDP-2,3-bis(3-hydroxytetradecanoyl)glucosamine + Lipid X <=> UDP + Lipid A disaccharide (R04606, EC 2.4.1.182). Catalysed by lipid-A-disaccharide synthase: lpxB (CYCME_1575).
6. Lipid A disaccharide => 2,3,2'3'-Tetrakis(3-hydroxytetradecanoyl)-D-glucosaminyl-1,6-beta-D-glucosamine 1,4'-bisphosphate. ATP + Lipid A disaccharide <=> ADP + 2,3,2'3'-Tetrakis(3-hydroxytetradecanoyl)-D-glucosaminyl-1,6-beta-D-glucosamine 1,4'-bisphosphate (R04657, EC 2.7.1.130). Catalysed by tetraacyldisaccharide 4'-kinase: lpxK (CYCME_1735).
7. 2,3,2'3'-Tetrakis(3-hydroxytetradecanoyl)-D-glucosaminyl-1,6-beta-D-glucosamine 1,4'-bisphosphate => 3-Deoxy-D-manno-octulosonyl-lipid IV(A). 2,3,2'3'-Tetrakis(3-hydroxytetradecanoyl)-D-glucosaminyl-1,6-beta-D-glucosamine 1,4'-bisphosphate + CMP-3-deoxy-D-manno-octulosonate <=> 3-Deoxy-D-manno-octulosonyl-lipid IV(A) + CMP (R04658, EC 2.4.99.12). Catalysed by 3-deoxy-D-manno-octulosonic-acid transferase: CYCME_0182.
8. 3-Deoxy-D-manno-octulosonyl-lipid IV(A) => KDO2-lipid IVA. 3-Deoxy-D-manno-octulosonyl-lipid IV(A) + CMP-3-deoxy-D-manno-octulosonate <=> KDO2-lipid IVA + CMP (R05074, EC 2.4.99.13). Catalysed by 3-deoxy-D-manno-octulosonic-acid transferase: CYCME_0182.
9. KDO2-lipid IVA => Lauroyl-KDO2-lipid IV(A). Dodecanoyl-[acyl-carrier protein] + KDO2-lipid IVA <=> Lauroyl-KDO2-lipid IV(A) + Acyl-carrier protein (R05146, EC 2.3.1.241). Catalysed by Kdo2-lipid IVA lauroyltransferase/acyltransferase: CYCME_1114, CYCME_1684.
10. Lauroyl-KDO2-lipid IV(A) => KDO2-lipid A. Reaction R05075. No gene is listed for this step.

Further reactions:
Octadecanoyl-[acyl-carrier protein] + H. pylori KDO2-lipid IVA <=> Stearoyl-KDO2-lipid IVA + Acyl-carrier protein (R12193, EC 2.3.1.-). Catalysed by Kdo2-lipid IVA lauroyltransferase/acyltransferase: CYCME_1114, CYCME_1684.
3-Deoxy-D-manno-octulosonyl-lipid IV(A) + CMP-3-deoxy-D-manno-octulosonate <=> Di[3-deoxy-D-manno-octulosonyl]-lipid IV(A) + CMP (R06285, EC 2.4.99.13). Catalysed by 3-deoxy-D-manno-octulosonic-acid transferase: CYCME_0182.

Other genes on the map:
CYCME_0351: Membrane-associated, metal-dependent hydrolase [K19353; EC 2.7.8.-]
CYCME_0677: ADP-heptose:LPS heptosyltransferase II [K02843; EC 2.4.99.24]
CYCME_0678: ADP-heptose:LPS heptosyltransferase I [K02841; EC 2.4.99.23]
CYCME_0686: Glycosyltransferase [K02844; EC 2.4.1.-]
CYCME_0687: Lipopolysaccharide core biosynthesis protein WaaP [K02848; EC 2.7.1.235]

Compounds on the reference map, across all species:
UDP-N-acetyl-alpha-D-glucosamine; Acyl-carrier protein; 3-Deoxy-D-manno-octulosonate; Octadecanoyl-[acyl-carrier protein]; CMP-3-deoxy-D-manno-octulosonate; UDP-2,3-bis(3-hydroxytetradecanoyl)glucosamine; UDP-3-O-(3-hydroxytetradecanoyl)-N-acetylglucosamine; Lipid X; 2,3,2'3'-Tetrakis(3-hydroxytetradecanoyl)-D-glucosaminyl-1,6-beta-D-glucosamine 1,4'-bisphosphate; Lipid A disaccharide; Dodecanoyl-[acyl-carrier protein]; Tetradecanoyl-[acp]; UDP-3-O-(3-hydroxytetradecanoyl)-D-glucosamine; 3-Deoxy-D-manno-octulosonyl-lipid IV(A); KDO2-lipid IVA; KDO2-lipid A; Lauroyl-KDO2-lipid IV(A); ADP-L-glycero-beta-D-manno-heptose; Undecaprenyl phosphate alpha-L-Ara4N; 4-O-Phospho-alpha-Kdo-(2->6)-lipid IVA; Lipid IIA; alpha-Kdo-(2->4)-alpha-Kdo-(2->6)-[4-P-L-Ara4N]-lipid A; (9Z)-Hexadec-9-enoyl-KDO2-lipid IV(A); KDO2-lipid A 1-diphosphate; PEtN-KDO2-lipid A; KDO2-lipid A 1-(2-aminoethyl diphosphate); KDO2-lipid A 1,4'-bis(2-aminoethyl diphosphate); Lipid IVB; Deacyl-lipid IVB; Deacyl-lipid IVA; H. pylori KDO2-lipid A; Palmitoleoyl-myristoyl-KDO2-lipid A; 3'-O-Deacylated KDO2-lipid A; C16-KDO2-lipid A; 1-Dephospho-KDO2-lipid A; 1-PEtN-KDO2-lipid A; 1-PEtN-KDO-lipid A; 4'-Dephosphorylated 1-PEtN-KDO-lipid A; H. pylori KDO-lipid A; Stearoyl-KDO2-lipid IVA; Lipid IIB; (S)-2-Hydroxymyristate-modified lipid A; H. pylori KDO2-lipid IVA

Related pathways:
Amino sugar and nucleotide sugar metabolism; Biosynthesis of various nucleotide sugars
